Organism: Triticum dicoccoides
Source: MapMan bin assignment (PLAZA 5.0)

Genes assigned to this bin (2):
- TRIDC2AG002350
- TRIDC2BG002550

MapMan bin: Protein modification > phosphorylation > TKL protein kinase superfamily > URK kinase families > protein kinase (URK-3)
Identifier: 18.4.1.29.3
Parent bin: Protein modification > phosphorylation > TKL protein kinase superfamily > URK kinase families
